One subsystem of EMBL GEMs Sphingobacterium wenxiniae DSM 22789, a genome-scale metabolic model of Sphingobacterium wenxiniae DSM 22789: 7 reactions and 6 genes.
The model file names no subsystems; reactions are grouped by the subsystem or pathway that their identifiers have in BiGG, VMH, KEGG or MetaCyc, so a group may be only a fragment of its pathway.

- Acetate + ATP + CoA => Acetyl-CoA + AMP + Diphosphate in the cytosol. Acetyl-CoA synthetase (EC 6.2.1.1), encoded by WP_093364905.1 or WP_093365496.1.
- Acetate + Succinyl-CoA <=> Acetyl-CoA + Succinate in the cytosol. Succinyl-CoA:acetate CoA transferase (EC 2.8.3.18), encoded by WP_093367238.1.
- Ethanol + NAD+ <=> Acetaldehyde + H+ + NADH in the cytosol. Alcohol dehydrogenase (ethanol) (EC 1.1.1.71), encoded by WP_093366889.1.
- FAD + L-Malate => FADH2 + Oxaloacetate in the cytosol. (S)-Malate:(acceptor) oxidoreductase (EC 1.1.5.4), encoded by WP_093363999.1.
- L-Lactate <=> D-Lactate in the cytosol. Lactate racemase (EC 5.1.2.1), no gene assigned.
- D-Lactate + NAD+ <=> H+ + NADH + Pyruvate in the cytosol. D-lactate dehydrogenase (EC 1.1.1.28), encoded by WP_093367678.1.
- H+ + H2O + 1.5 O2 + Phosphate + Pyruvate => Acetyl phosphate + CO2 + 2 Hydrogen peroxide in the cytosol. Pyruvate Oxidase (2), no gene assigned.

Subsystem: Pyruvate metabolism